One subsystem of EMBL GEMs Okibacterium fritillariae VKM Ac 2059, a genome-scale metabolic model of Okibacterium fritillariae VKM Ac 2059: 14 reactions and 5 genes.
The model file names no subsystems; reactions are grouped by the subsystem or pathway that their identifiers have in BiGG, VMH, KEGG or MetaCyc, so a group may be only a fragment of its pathway.

reaction | equation | compartment | EC | gene rule | PMID
Murein D,D-endopeptidase (murein4px4p) (periplasm) | H2O + Two disacharide linked murein units, tetrapeptide corsslinked tetrapeptide (A2pm->D-ala) (middle of chain) → Two linked disacharide tetrapeptide murein units (uncrosslinked, middle of chain) | periplasm | - | WP_079727390.1 or WP_079728472.1 | -
Murein lytic transglycosylase (murein4p4p) (periplasm) | Two linked disacharide tetrapeptide murein units (uncrosslinked, middle of chain) → 2 N-Acetyl-D-glucosamine(anhydrous)N-Acetylmuramyl-tetrapeptide | periplasm | - | - | -
N-Acetyl-D-glucosamine(anhydrous)N-Acetylmuramyl-tetrapeptide amidase (periplasm) | N-Acetyl-D-glucosamine(anhydrous)N-Acetylmuramyl-tetrapeptide + H2O → L-alanine-D-glutamate-meso-2,6-diaminoheptanedioate-D-alanine + N-Acetyl-D-glucosamine(anhydrous)N-Acetylmuramic acid | periplasm | - | - | -
N-Acetyl-D-glucosamine(anhydrous)N-Acetylmuramyl-tetrapeptide L,D-carboxypeptidase (periplasmic) | N-Acetyl-D-glucosamine(anhydrous)N-Acetylmuramyl-tetrapeptide + H2O → D-Alanine + N-Acetyl-D-glucosamine(anhydrous)N-Acetylmuramyl-tripeptide | periplasm | - | - | -
N-Acetyl-D-glucosamine(anhydrous)N-Acetylmuramyl-tripeptide amidase (periplasm) | N-Acetyl-D-glucosamine(anhydrous)N-Acetylmuramyl-tripeptide + H2O → L-alanine-D-glutamate-meso-2,6-diaminoheptanedioate + N-Acetyl-D-glucosamine(anhydrous)N-Acetylmuramic acid | periplasm | - | - | -
GlcNAc-anhMurNAc tripeptide transport in via proton symport (periplasm) | N-Acetyl-D-glucosamine(anhydrous)N-Acetylmuramyl-tripeptide [periplasm] + H+ [periplasm] → N-Acetyl-D-glucosamine(anhydrous)N-Acetylmuramyl-tripeptide [cytosol] + H+ [cytosol] | several | - | - | -
N-Acetyl-D-glucosamine(anhydrous)N-Acetylmuramyl-tripeptide beta -1,4-N-acetylglucosaminidase | N-Acetyl-D-glucosamine(anhydrous)N-Acetylmuramyl-tripeptide + H2O → N-Acetyl-D-glucosamine + 1,6-anhydrous-N-Acetylmuramyl-tripeptide | cytosol | - | - | -
N-acetylglucosamine kinase | N-Acetyl-D-glucosamine + ATP → N-Acetyl-D-glucosamine 6-phosphate + ADP + H+ | cytosol | 2.7.1.59 | - | -
Anhydrous-N-Acetylmuramyl-tripeptide amidase | 1,6-anhydrous-N-Acetylmuramyl-tripeptide + H2O → L-alanine-D-glutamate-meso-2,6-diaminoheptanedioate + 1,6-anhydrous-N-Acetylmuramate | cytosol | - | - | -
UDP-N-acetylmuramate:L-alanyl-gamma-D-glutamyl-meso-diaminopimelate ligase | L-alanine-D-glutamate-meso-2,6-diaminoheptanedioate + ATP + UDP-N-acetylmuramate → ADP + H+ + Phosphate + UDP-N-acetylmuramoyl-L-alanyl-D-gamma-glutamyl-meso-2,6-diaminopimelate | cytosol | - | - | -
1,6-anhydrous-N-Acetylmuramate kinase | 1,6-anhydrous-N-Acetylmuramate + ATP + H2O → N-acetylmuramate 6-phosphate + ADP + H+ | cytosol | - | WP_079728131.1 | -
Murein D,D-endopeptidase (murein5px4p) (periplasm) | H2O + Two disacharide linked murein units, pentapeptide crosslinked tetrapeptide (A2pm->D-ala) (middle of chain) → Two linked disacharide pentapeptide and tetrapeptide murein units (uncrosslinked, middle of chain) | periplasm | - | WP_079727390.1 or WP_079728472.1 | -
Murein L,D-endopeptidase (murein5px3p) (periplasm) | H2O + Two disacharide linked murein units, pentapeptide corsslinked tripeptide (A2pm->A2pm) (middle of chain) → Two linked disacharide pentapeptide and tripeptide murein units (uncrosslinked, middle of chain) | periplasm | - | WP_079726544.1 or WP_079727470.1 | -
Murein lytic transglycosylase (murein4p3p) (periplasm) | Two linked disacharide tetrapeptide and tripeptide murein units (uncrosslinked, middle of chain) → N-Acetyl-D-glucosamine(anhydrous)N-Acetylmuramyl-tripeptide + N-Acetyl-D-glucosamine(anhydrous)N-Acetylmuramyl-tetrapeptide | periplasm | - | - | -

Genes: WP_079728131.1, WP_079727390.1, WP_079728472.1, WP_079726544.1, WP_079727470.1

Subsystem: Murein Recycling